# C5-Branched dibasic acid metabolism - Sphingomonas radiodurans
KEGG pathway srad00660
Organism: Sphingomonas radiodurans (Prokaryotes > Bacteria > Alphaproteobacteria > Sphingomonas)
Derived from the reference map by orthology, which does not show that the pathway is active here.
Class: Metabolism > Carbohydrate metabolism

Isoleucine biosynthesis, pyruvate => 2-oxobutanoate (module M00535, partly present):
(1) Pyruvate => (R)-2-Methylmalate. Reaction R07399. No gene is listed for this step.
(2) (R)-2-Methylmalate <=> 2-Methylmaleate. (R)-2-Methylmalate <=> 2-Methylmaleate + H2O (R03896, EC 4.2.1.35). Catalysed by 3-isopropylmalate/(R)-2-methylmalate dehydratase large subunit: LLW23_08015, leuC (LLW23_11230); 3-isopropylmalate/(R)-2-methylmalate dehydratase small subunit: leuD (LLW23_08020), leuD (LLW23_11235).
(3) 2-Methylmaleate <=> D-erythro-3-Methylmalate. 2-Methylmaleate + H2O <=> D-erythro-3-Methylmalate (R03898, EC 4.2.1.35). Catalysed by 3-isopropylmalate/(R)-2-methylmalate dehydratase large subunit: LLW23_08015, leuC; 3-isopropylmalate/(R)-2-methylmalate dehydratase small subunit: leuD.
(4) D-erythro-3-Methylmalate <=> 2-Oxobutanoate. 2-Oxobutanoate + CO2 + NADH + H+ <=> D-erythro-3-Methylmalate + NAD+ (R00994, EC 1.1.1.85). Catalysed by 3-isopropylmalate dehydrogenase: leuB (LLW23_05085).

Further reactions:
  Pyruvate => (S)-2-Acetolactate. (S)-2-Acetolactate + CO2 <=> 2 Pyruvate (R00226, EC 2.2.1.6). Catalysed by acetolactate synthase I/II/III large subunit: LLW23_10230, LLW23_17090; acetolactate synthase I/III small subunit: ilvN (LLW23_17085).
  Itaconate <=> Itaconyl-CoA. ATP + Itaconate + CoA <=> ADP + Orthophosphate + Itaconyl-CoA (R02404, EC 6.2.1.5). Catalysed by succinyl-CoA synthetase alpha subunit: sucD (LLW23_15015); succinyl-CoA synthetase beta subunit: sucC (LLW23_10440).
  (3S)-Citramalyl-CoA <=> Pyruvate. (3S)-Citramalyl-CoA <=> Acetyl-CoA + Pyruvate (R00237, EC 4.1.3.25). Catalysed by (S)-citramalyl-CoA lyase: LLW23_07950.
  (3S)-Citramalyl-CoA <=> Itaconyl-CoA. (3S)-Citramalyl-CoA <=> Itaconyl-CoA + H2O (R02491, EC 4.2.1.56). Catalysed by itaconyl-CoA hydratase: LLW23_07945.
